CDP-diacylglycerol biosynthesis in Petrotoga mobilis SJ95

Class: Phospholipid metabolism. Proteins placed by automatic annotation (unreviewed entries).

Sub-pathway: CDP-diacylglycerol from sn-glycerol 3-phosphate
Step 3 of 3: phosphatidate cytidylyltransferase (EC 2.7.7.41). Genes: Pmob_0618 (A9BJD8)
  a 1,2-diacyl-sn-glycero-3-phosphate + CTP + H(+) = a CDP-1,2-diacyl-sn-glycerol + diphosphate [RHEA:16229]
